# Inositol phosphate metabolism - Mycolicibacterium austroafricanum
KEGG pathway maus00562
Organism: Mycolicibacterium austroafricanum (Prokaryotes > Bacteria > Actinomycetota > Mycolicibacterium)
Derived from the reference map by orthology, which does not show that the pathway is active here.
Only part of this genome's gene assignments is listed here.
Class: Metabolism > Carbohydrate metabolism

Reactions
myo-Inositol <=> 2,4,6/3,5-Pentahydroxycyclohexanone. myo-Inositol + NAD+ <=> 2,4,6/3,5-Pentahydroxycyclohexanone + NADH + H+ (R01183, EC 1.1.1.18). Catalysed by myo-inositol 2-dehydrogenase / D-chiro-inositol 1-dehydrogenase: JN090_19575.
2,4,6/3,5-Pentahydroxycyclohexanone <=> 3D-3,5/4-Trihydroxycyclohexane-1,2-dione. 2,4,6/3,5-Pentahydroxycyclohexanone <=> 3D-3,5/4-Trihydroxycyclohexane-1,2-dione + H2O (R02782, EC 4.2.1.44). Catalysed by inosose dehydratase: JN090_16655.
2-Deoxy-5-keto-D-gluconic acid => 2-Deoxy-5-keto-D-gluconic acid 6-phosphate. 2-Deoxy-5-keto-D-gluconic acid + ATP <=> 2-Deoxy-5-keto-D-gluconic acid 6-phosphate + ADP (R05661, EC 2.7.1.92). Catalysed by 5-dehydro-2-deoxygluconokinase: iolC (JN090_19555).
Glycerone phosphate => D-Glyceraldehyde 3-phosphate. D-Glyceraldehyde 3-phosphate <=> Glycerone phosphate (R01015, EC 5.3.1.1). Catalysed by triosephosphate isomerase (TIM): JN090_12645.
1D-chiro-Inositol <=> 1-Keto-D-chiro-inositol. 1D-chiro-Inositol + NAD+ <=> 1-Keto-D-chiro-inositol + NADH + H+ (R09951, EC 1.1.1.369). Catalysed by myo-inositol 2-dehydrogenase / D-chiro-inositol 1-dehydrogenase: JN090_19575.
